# Nitrogen metabolism - Companilactobacillus crustorum
KEGG pathway lct00910
Organism: Companilactobacillus crustorum (Prokaryotes > Bacteria > Bacilli > Companilactobacillus)
The steps and any description are KEGG's general ones. This genome's genes are matched to them by orthology.
Class: Metabolism > Energy metabolism

The biological process of the nitrogen cycle is a complex interplay among different microorganisms catalyzing different reactions, where nitrogen is found in various oxidation states ranging from +5 in nitrate to -3 in ammonia. The core nitrogen cycle involves four reduction pathways and two oxidation pathways. Nitrogen fixation is the process of reducing atmospheric molecular nitrogen to ammonia, a biologically useful reduced form incorporated into amino acids and other vital compounds. The ability of fixing atmospheric nitrogen by the nitrogenase enzyme complex is present in restricted prokaryotes (diazotrophs). The other reduction pathways are assimilatory nitrate reduction and dissimilatory nitrate reduction both for conversion to ammonia, and denitrification. Denitrification is a respiration in which nitrate or nitrite is reduced as a terminal electron acceptor under low oxygen or anoxic conditions, producing gaseous nitrogen compounds (N2, NO and N2O) to the atmosphere. The two oxidation pathways are nitrification and anaerobic ammonium oxidation (anammox). Nitrification is the oxidation of ammonia (NH3) with oxygen into nitrite followed by the oxidation of nitrite into nitrate. The first step is performed by ammonia-oxidizing microorganisms (e.g., Nitrosomonas and Nitrosococcus) and the second step by nitrite-oxidizing microorganisms (e.g., Nitrobacter). Anammox is a biochemical process of oxidizing ammonium (NH4+) into dinitrogen gas (N2) using nitrite as an electron acceptor. It occurs in the anammoxosome, a membrane bound compartment inside the cytoplasm, of anammox bacteria (e.g., Planctomycetes).

Reactions:
Carbamoyl phosphate => Carbamate. ATP + Carbamate <=> ADP + Carbamoyl phosphate (R01395, EC 2.7.2.2). Catalysed by carbamate kinase: BI355_0745.
Ammonia => L-Glutamine. ATP + L-Glutamate + Ammonia <=> ADP + Orthophosphate + L-Glutamine (R00253, EC 6.3.1.2). Catalysed by glutamine synthetase: BI355_1434.

Compounds on the reference map, across all species:
Oxygen; CO2; Ammonia; L-Glutamate; Formate; L-Glutamine; Nitrite; Carbamoyl phosphate; Hydroxylamine; Nitrate; HCO3-; Formamide; Nitric oxide; Nitrogen; Nitrile; Nitrous oxide; Cyanate; Carbamate; Hydrazine; Nitroalkane

Related pathways:
Arginine biosynthesis; Alanine, aspartate and glutamate metabolism; Cyanoamino acid metabolism; Glyoxylate and dicarboxylate metabolism; Methane metabolism; Other carbon fixation pathways
